Cysteine Metabolism in Desulfovibrio magneticus RS 1
Subsystem of EMBL GEMs Desulfovibrio magneticus RS 1, a genome-scale metabolic model of Desulfovibrio magneticus RS 1. It holds 9 reactions and 17 genes.
The model file names no subsystems; reactions are grouped by the subsystem or pathway that their identifiers have in BiGG, VMH, KEGG or MetaCyc, so a group may be only a fragment of its pathway.

1. Sulfate adenyltransferase, EC 2.7.7.4
   ATP + GTP + H2O + Sulfate → Adenosine 5'-phosphosulfate + GDP + Phosphate + Diphosphate  (cytosol)
   Genes: WP_015859931.1

2. Adenylyl-sulfate kinase, EC 2.7.1.25
   Adenosine 5'-phosphosulfate + ATP → ADP + H+ + 3'-Phosphoadenylyl sulfate  (cytosol)
   Genes: WP_012749857.1 or WP_015859846.1 or WP_015860418.1

3. Phosphoadenylyl-sulfate reductase (thioredoxin), EC 1.8.4.8
   3'-Phosphoadenylyl sulfate + Reduced thioredoxin → 2 H+ + Adenosine 3',5'-bisphosphate + Sulfite + Oxidized thioredoxin  (cytosol)
   Genes: WP_006918681.1 or WP_015863049.1

4. 3',5'-bisphosphate nucleotidase, EC 3.1.3.7
   H2O + Adenosine 3',5'-bisphosphate → AMP + Phosphate  (cytosol)
   Genes: WP_012749636.1 or WP_015862609.1

5. Serine O-acetyltransferase, EC 2.3.1.30
   Acetyl-CoA + L-Serine ⇌ O-Acetyl-L-serine + CoA  (cytosol)
   Genes: WP_015860403.1 or WP_015862341.1

6. Cysteine synthase, EC 2.5.1.65
   O-Acetyl-L-serine + Hydrogen sulfide → Acetate + L-Cysteine + H+  (cytosol)
   Genes: WP_012750329.1 or WP_015860402.1 or WP_015861722.1 or WP_015862347.1

7. Cysteine Desulfhydrase, EC 4.4.1.8
   L-Cysteine + H2O → Hydrogen sulfide + Ammonium + Pyruvate  (cytosol)
   Genes: WP_012750415.1

8. Cysteine transaminase, EC 2.6.1.3
   2-Oxoglutarate + L-Cysteine ⇌ L-Glutamate + Mercaptopyruvate  (cytosol)
   Genes: WP_015860875.1

9. O-acetyl-L-serine sulfhydrylase, EC 2.5.1.47
   O-Acetyl-L-serine + Thiosulfate → Acetate + S-Sulfo-L-cysteine  (cytosol)
   Genes: WP_015863114.1